Organism: Lutibacter flavus. Proteins placed by automatic annotation (unreviewed entries).

Sub-pathway: FAD from FMN
Step 1 of 1: FAD synthase (EC 2.7.7.2); riboflavin kinase (EC 2.7.1.26). Genes: SAMN04488111_1603 (A0A238X8Q0)
  FMN + ATP + H(+) = FAD + diphosphate [RHEA:17237]
  riboflavin + ATP = FMN + ADP + H(+) [RHEA:14357]

Pathway: FAD biosynthesis (cofactor biosynthesis) in Lutibacter flavus.
